Pathway: Ubiquinone and other terpenoid-quinone biosynthesis - Kocuria palustris
KEGG pathway kpl00130
Organism: Kocuria palustris (Prokaryotes > Bacteria > Actinomycetota > Kocuria)
Genes are placed on KEGG's reference pathway by orthology. The organism may not use every step.
Class: Metabolism > Metabolism of cofactors and vitamins

Menaquinone biosynthesis, chorismate (+ polyprenyl-PP) => menaquinol (module M00116, partly present)
1. Chorismate <=> Isochorismate (R01717, EC 5.4.4.2). Catalysed by menaquinone-specific isochorismate synthase: KPaMU14_10255.
2. Isochorismate => 2-Succinyl-5-enolpyruvyl-6-hydroxy-3-cyclohexene-1-carboxylate. Isochorismate + 2-Oxoglutarate <=> 2-Succinyl-5-enolpyruvyl-6-hydroxy-3-cyclohexene-1-carboxylate + CO2 (R08165, EC 2.2.1.9). Catalysed by 2-succinyl-5-enolpyruvyl-6-hydroxy-3-cyclohexene-1-carboxylate synthase: KPaMU14_10265.
3. 2-Succinyl-5-enolpyruvyl-6-hydroxy-3-cyclohexene-1-carboxylate => (1R,6R)-6-Hydroxy-2-succinylcyclohexa-2,4-diene-1-carboxylate. Reaction R08166. No gene is listed for this step.
4. (1R,6R)-6-Hydroxy-2-succinylcyclohexa-2,4-diene-1-carboxylate => 2-Succinylbenzoate. 2-Succinylbenzoate + H2O <=> (1R,6R)-6-Hydroxy-2-succinylcyclohexa-2,4-diene-1-carboxylate (R04031, EC 4.2.1.113). Catalysed by o-succinylbenzoate synthase: KPaMU14_10275.
5. 2-Succinylbenzoate => 2-Succinylbenzoyl-CoA. ATP + 2-Succinylbenzoate + CoA <=> AMP + Diphosphate + 2-Succinylbenzoyl-CoA (R04030, EC 6.2.1.26). Catalysed by o-succinylbenzoate---CoA ligase: KPaMU14_10310.
6. 2-Succinylbenzoyl-CoA <=> 1,4-Dihydroxy-2-naphthoyl-CoA. 2-Succinylbenzoyl-CoA <=> 1,4-Dihydroxy-2-naphthoyl-CoA + H2O (R07263, EC 4.1.3.36). Catalysed by naphthoate synthase: KPaMU14_10305.
7. 1,4-Dihydroxy-2-naphthoyl-CoA => 1,4-Dihydroxy-2-naphthoate. Reaction R07262. No gene is listed for this step.
8. 1,4-Dihydroxy-2-naphthoate + all-trans-Polyprenyl diphosphate => Demethylmenaquinol. all-trans-Polyprenyl diphosphate + 1,4-Dihydroxy-2-naphthoate <=> Demethylmenaquinol + Diphosphate + CO2 (R10757, EC 2.5.1.74). Catalysed by 1,4-dihydroxy-2-naphthoate polyprenyltransferase: KPaMU14_10315.
9. Demethylmenaquinol => Menaquinol. Demethylmenaquinol + S-Adenosyl-L-methionine <=> Menaquinol + S-Adenosyl-L-homocysteine (R09736, EC 2.1.1.163). Catalysed by demethylmenaquinone methyltransferase / 2-methoxy-6-polyprenyl-1,4-benzoquinol methylase: KPaMU14_10250.

Further reactions
- 2-Methoxy-6-all-trans-polyprenyl-1,4-benzoquinol => 5-Methoxy-2-methyl-3-(all-trans-polyprenyl)benzene-1,4-diol. S-Adenosyl-L-methionine + 2-Methoxy-6-all-trans-polyprenyl-1,4-benzoquinol <=> S-Adenosyl-L-homocysteine + 5-Methoxy-2-methyl-3-(all-trans-polyprenyl)benzene-1,4-diol (R09737, EC 2.1.1.201). Catalysed by demethylmenaquinone methyltransferase / 2-methoxy-6-polyprenyl-1,4-benzoquinol methylase: KPaMU14_10250.
- Phylloquinone => Phylloquinol. Phylloquinone + NADH + H+ <=> Phylloquinol + NAD+ (R03816, EC 1.6.5.2). Catalysed by NAD(P)H dehydrogenase (quinone): KPaMU14_05295.
- Menaquinone => Menaquinol. Menaquinone + H+ + NADH <=> Menaquinol + NAD+ (R02964, EC 1.6.5.2). Catalysed by NAD(P)H dehydrogenase (quinone): KPaMU14_05295.
- 2-Polyprenyl-6-methoxy-1,4-benzoquinone + S-Adenosyl-L-methionine <=> 2-Polyprenyl-3-methyl-6-methoxy-1,4-benzoquinone + S-Adenosyl-L-homocysteine (R08774). Catalysed by demethylmenaquinone methyltransferase / 2-methoxy-6-polyprenyl-1,4-benzoquinol methylase: KPaMU14_10250.
